One subsystem of EMBL GEMs Garciella nitratireducens DSM 15102, a genome-scale metabolic model of Garciella nitratireducens DSM 15102: 71 reactions and 70 genes.
The model file names no subsystems; reactions are grouped by the subsystem or pathway that their identifiers have in BiGG, VMH, KEGG or MetaCyc, so a group may be only a fragment of its pathway.

- H+ [extracellular space] + 2 Hydroxymethyl phenol [extracellular space] ⇌ H+ [cytosol] + 2 Hydroxymethyl phenol [cytosol]. 2  hydroxymethyl phenol transport inout via proton symport, no gene assigned.
- H+ [extracellular space] + 2-Phosphoglycolate [extracellular space] ⇌ 2-Phosphoglycolate [cytosol] + H+ [cytosol]. 2 Phosphoglycolate transport inout via proton symport, no gene assigned.
- 5-Methylthio-D-ribose [extracellular space] + H+ [extracellular space] ⇌ 5-Methylthio-D-ribose [cytosol] + H+ [cytosol]. 5 Methylthio D ribose transport inout via proton symport, no gene assigned.
- 4-Aminobenzoate [extracellular space] ⇌ 4-Aminobenzoate [cytosol]. 4 aminobenzoate extracellular to cytosol, no gene assigned.
- Adenosine [extracellular space] + H+ [extracellular space] → Adenosine [cytosol] + H+ [cytosol]. Adenosine transport in via proton symport, encoded by WP_087679071.1.
- L-Asparagine [extracellular space] + H+ [extracellular space] ⇌ L-Asparagine [cytosol] + H+ [cytosol]. L asparagine reversible transport via proton symport, no gene assigned.
- L-Aspartate [extracellular space] + H+ [extracellular space] ⇌ L-Aspartate [cytosol] + H+ [cytosol]. L aspartate reversible transport via proton symport, encoded by WP_087678229.1.
- ATP [cytosol] + Calcium [cytosol] + H2O [cytosol] → ADP [cytosol] + H+ [cytosol] + Phosphate [cytosol] + Calcium [extracellular space]. Calcium efflux  via ABC system (EC 3.6.3, 3.6.3.8), encoded by WP_087679264.1.
- ATP [cytosol] + Cadmium [cytosol] + H2O [cytosol] → ADP [cytosol] + H+ [cytosol] + Phosphate [cytosol] + Cadmium [extracellular space]. Cadmium transport out via ABC system (EC 3.6.3.46), encoded by WP_087678077.1.
- Phosphoenolpyruvate [cytosol] + Cellobiose [extracellular space] → Pyruvate [periplasm] + 6pgg c [cytosol]. Cellobiose transport via PEP:Pyr PTS, encoded by WP_087678605.1.
- ATP [cytosol] + H2O [cytosol] + Choline [extracellular space] → ADP [cytosol] + Choline [cytosol] + H+ [cytosol] + Phosphate [cytosol]. Choline transport via ABC system, encoded by (WP_087678001.1 and WP_087679211.1) or (WP_087677999.1 and WP_087678000.1 and WP_087678001.1) or (WP_087677999.1 and WP_087678000.1 and WP_087678001.1 and WP_087678138.1).
- ATP [cytosol] + H2O [cytosol] + Choline sulfate [extracellular space] → ADP [cytosol] + H+ [cytosol] + Phosphate [cytosol] + Choline sulfate [cytosol]. Choline sulfate transport in via ABC system, encoded by WP_087677999.1 and WP_087678000.1 and WP_087678001.1 and WP_087678138.1.
- Citrate [extracellular space] + H+ [extracellular space] + Nickel [extracellular space] → Citrate [cytosol] + H+ [cytosol] + Nickel [cytosol]. Citrate transport in via Ni complex, no gene assigned.
- ATP [cytosol] + H2O [cytosol] + Co2+ [extracellular space] → ADP [cytosol] + Co2+ [cytosol] + H+ [cytosol] + Phosphate [cytosol]. Cobalt transport via ABC system, encoded by (WP_087677990.1 and WP_087677991.1 and WP_087677992.1) or (WP_087679493.1 and WP_087679494.1 and WP_087679525.1).
- ATP [cytosol] + Cu2+ [cytosol] + H2O [cytosol] → ADP [cytosol] + H+ [cytosol] + Phosphate [cytosol] + Cu2+ [extracellular space]. Copper export via ATPase (EC 3.6.3.4), encoded by WP_087678226.1.
- Cytidine [extracellular space] + H+ [extracellular space] → Cytidine [cytosol] + H+ [cytosol]. Cytidine transport in via proton symport, encoded by WP_087679071.1.
- D-Alanine [extracellular space] + H+ [extracellular space] ⇌ D-Alanine [cytosol] + H+ [cytosol]. D-alanine transport via proton symport, encoded by WP_087677955.1 or WP_087678784.1 or WP_087679394.1.
- Dodecanoate (n-C12:0) [periplasm] + H+ [periplasm] → Dodecanoate (n-C12:0) [cytosol] + H+ [cytosol]. Dodecanoate transport via proton symport, no gene assigned.
- ATP [cytosol] + H2O [cytosol] + Cys-Gly [extracellular space] → ADP [cytosol] + Cys-Gly [cytosol] + H+ [cytosol] + Phosphate [cytosol]. Dipeptide transport via ABC system  cgly, encoded by WP_087679015.1 and WP_087679016.1 and WP_087679017.1 and WP_087679018.1.
- H+ [extracellular space] + D-Serine [extracellular space] ⇌ H+ [cytosol] + D-Serine [cytosol]. D-serine transport via proton symport, encoded by WP_087679394.1.
- ATP [cytosol] + H2O [cytosol] + Fe2+ [extracellular space] → ADP [cytosol] + Fe2+ [cytosol] + H+ [cytosol] + Phosphate [cytosol]. Iron (II) transport via ABC system, encoded by WP_087678621.1 or (WP_087678621.1 and WP_087679193.1).
- H+ [extracellular space] + Folate [extracellular space] ⇌ H+ [cytosol] + Folate [cytosol]. Folate transport via proton simport, no gene assigned.
- Phosphoenolpyruvate [cytosol] + D-Fructose [extracellular space] → D-Fructose 1-phosphate [cytosol] + Pyruvate [cytosol]. D-fructose transport via PEP:Pyr PTS, encoded by WP_087678634.1 or (WP_087678634.1 and WP_087678635.1 and WP_087678649.1).
- Phosphoenolpyruvate [cytosol] + D-Glucosamine [extracellular space] → D-Glucosamine 6-phosphate [cytosol] + Pyruvate [cytosol]. D-glucosamine transport via PEP:Pyr PTS, encoded by WP_087678499.1 and WP_087678500.1 and WP_087678501.1 and WP_087678649.1 and WP_087679062.1.
- D-Gluconate [extracellular space] + H+ [extracellular space] ⇌ D-Gluconate [cytosol] + H+ [cytosol]. D-gluconate transport via proton symport, reversible, encoded by WP_087678544.1 or WP_087679473.1.
- Phosphoenolpyruvate [cytosol] + D-Glucose [extracellular space] → D-Glucose 6-phosphate [cytosol] + Pyruvate [cytosol]. D-glucose transport via PEP:Pyr PTS, encoded by (WP_087677970.1 and WP_087678635.1 and WP_087678649.1) or (WP_087678499.1 and WP_087678500.1 and WP_087678501.1 and WP_087678649.1 and WP_087679062.1).
- D-Glucuronate [extracellular space] + H+ [extracellular space] ⇌ D-Glucuronate [cytosol] + H+ [cytosol]. D-glucuronate transport via proton symport, reversible, encoded by WP_087679292.1.
- ATP [cytosol] + H2O [cytosol] + L-Glutamate [extracellular space] → ADP [cytosol] + L-Glutamate [cytosol] + H+ [cytosol] + Phosphate [cytosol]. L-glutamate transport via ABC system (EC 3.6.3.21), encoded by WP_087678475.1 and WP_087678476.1.
- L-Glutamate [extracellular space] + H+ [extracellular space] ⇌ L-Glutamate [cytosol] + H+ [cytosol]. L glutamate transport via proton symport  reversible, encoded by WP_087678229.1 or WP_087678553.1.
- L-Glutamate [extracellular space] + Sodium [extracellular space] → L-Glutamate [cytosol] + Sodium [cytosol]. Na+/glutamate symport, encoded by WP_087678229.1 or WP_087678553.1.
- Glycerol 3-phosphate [extracellular space] + H+ [extracellular space] → Glycerol 3-phosphate [cytosol] + H+ [cytosol]. Glycerol 3 phosphate transport in via proton symport, encoded by WP_087679217.1.
- ATP [cytosol] + H2O [cytosol] + Glycine betaine [extracellular space] → ADP [cytosol] + Glycine betaine [cytosol] + H+ [cytosol] + Phosphate [cytosol]. Glycine betaine transport via ABC system, encoded by (WP_087678001.1 and WP_087679211.1) or (WP_087677999.1 and WP_087678000.1 and WP_087678001.1) or (WP_087677999.1 and WP_087678000.1 and WP_087678001.1 and WP_087678138.1).
- Glycine betaine [extracellular space] + H+ [extracellular space] ⇌ Glycine betaine [cytosol] + H+ [cytosol]. Glycine betaine transport via proton symport, reversible, no gene assigned.
- Glycogen [extracellular space] → Glycogen [cytosol]. Glycogen transport in, no gene assigned.
- Glycerol [extracellular space] → Glycerol [cytosol]. Glycerol transport via uniport (facilitated diffusion), encoded by WP_087679190.1.
- H+ [periplasm] + Hexadecanoate (n-C16:0) [periplasm] → H+ [cytosol] + Hexadecanoate (n-C16:0) [cytosol]. Hexadecanoate transport via proton symport, encoded by WP_087678788.1.
- H+ [extracellular space] + Hydroquinone [extracellular space] ⇌ H+ [cytosol] + Hydroquinone [cytosol]. Hydroquinone transport inout via proton symport, no gene assigned.
- H+ [extracellular space] + L-Isoleucine [extracellular space] ⇌ H+ [cytosol] + L-Isoleucine [cytosol]. L isoleucine reversible transport via proton symport, encoded by WP_087679196.1.
- H+ [extracellular space] + Myo-Inositol [extracellular space] ⇌ H+ [cytosol] + Myo-Inositol [cytosol]. Inositol transport in via proton symport, no gene assigned.
- Phosphoenolpyruvate [cytosol] + Lactose [extracellular space] → Pyruvate [cytosol] + Lactose-6-phosphate [cytosol]. Lactose transport via PEP:Pyr PTS, no gene assigned.
- H+ [extracellular space] + L-Leucine [extracellular space] ⇌ H+ [cytosol] + L-Leucine [cytosol]. L leucine reversible transport via proton symport, encoded by WP_087679196.1.
- L-Lactate [cytosol] + Sodium [cytosol] + 2 H+ [extracellular space] + L-Malate [extracellular space] → 2 H+ [cytosol] + L-Malate [cytosol] + L-Lactate [extracellular space] + Sodium [extracellular space]. Malate HNa lactate antiporter, encoded by WP_087678002.1.
- L-Malate [extracellular space] + Sodium [extracellular space] → L-Malate [cytosol] + Sodium [cytosol]. Namalate symporter, encoded by WP_087678854.1.
- ATP [cytosol] + H2O [cytosol] + Maltose [extracellular space] → ADP [cytosol] + H+ [cytosol] + Maltose [cytosol] + Phosphate [cytosol]. Maltose transport via ABC system (EC 3.6.3.19), no gene assigned.
- Phosphoenolpyruvate [cytosol] + Maltose [extracellular space] → Maltose 6'-phosphate [cytosol] + Pyruvate [cytosol]. Maltose transport via PEP:Pyr PTS, encoded by WP_087677962.1 and WP_087678635.1 and WP_087678649.1.
- ATP [cytosol] + H2O [cytosol] + Maltotriose [extracellular space] → ADP [cytosol] + H+ [cytosol] + Maltotriose [cytosol] + Phosphate [cytosol]. Maltotriose transport via ABC system (EC 3.6.3), no gene assigned.
- Phosphoenolpyruvate [cytosol] + D-Mannose [extracellular space] → D-Mannose 6-phosphate [cytosol] + Pyruvate [cytosol]. D-mannose transport via PEP:Pyr PTS, encoded by (WP_087678298.1 and WP_087678635.1 and WP_087678649.1) or (WP_087678499.1 and WP_087678500.1 and WP_087678501.1 and WP_087678649.1 and WP_087679062.1).
- Magnesium [extracellular space] → Magnesium [cytosol]. Magnesium transport in/out via permease (no H+), encoded by WP_087678183.1 or WP_087678481.1.
- ATP [cytosol] + H2O [cytosol] + Mn2+ [extracellular space] → ADP [cytosol] + H+ [cytosol] + Mn2+ [cytosol] + Phosphate [cytosol]. Manganese transport via ABC system (EC 3.6.3.35), encoded by WP_087679201.1 and WP_087679202.1.
- ATP [cytosol] + H2O [cytosol] + Molybdate [extracellular space] → ADP [cytosol] + H+ [cytosol] + Molybdate [cytosol] + Phosphate [cytosol]. Molybdate transport via ABC system (EC 3.6.3.29), encoded by WP_087678554.1 and WP_087678555.1 and WP_087678556.1.
- H+ [periplasm] + Octadecanoate (n-C18:0) [periplasm] → H+ [cytosol] + Octadecanoate (n-C18:0) [cytosol]. Octadecanoate transport via proton symport, no gene assigned.
- H+ [periplasm] + Octadecenoate (n-C18:1) [periplasm] → H+ [cytosol] + Octadecenoate (n-C18:1) [cytosol]. Octadecenoate transport via proton symport, no gene assigned.
- ATP [cytosol] + H2O [cytosol] + Phosphate [extracellular space] → ADP [cytosol] + H+ [cytosol] + 2 Phosphate [cytosol]. Phosphate transport via ABC system (EC 3.6.3.27), encoded by WP_087677701.1.
- 3 Sodium [extracellular space] + Phosphate [extracellular space] → 3 Sodium [cytosol] + Phosphate [cytosol]. Phosphate transport in/out via three Na+ symporter, encoded by WP_087678022.1.
- ATP [cytosol] + H2O [cytosol] + L-Proline [extracellular space] → ADP [cytosol] + H+ [cytosol] + Phosphate [cytosol] + L-Proline [cytosol]. L-proline transport via ABC system, encoded by (WP_087678001.1 and WP_087679211.1) or (WP_087677999.1 and WP_087678000.1 and WP_087678001.1).
- H+ [extracellular space] + Raffinose [extracellular space] → H+ [cytosol] + Raffinose [cytosol]. Raffinose transport in via proton symport, no gene assigned.
- H+ [extracellular space] + Riboflavin [extracellular space] → H+ [cytosol] + Riboflavin [cytosol]. Riboflavin transport in via proton symport, encoded by WP_087678624.1.
- 3 H+ [cytosol] + NAD+ [cytosol] + Ferredoxin (reduced form 4:2) [cytosol] → NADH [cytosol] + 2 H+ [extracellular space] + Ferredoxin (oxidized form 4:2) [cytosol]. Ferredoxin:NAD oxidoreductase ( 2 protons traslocation), encoded by WP_087677876.1 and WP_087677877.1 and WP_087677878.1 and WP_087677879.1 and WP_087677880.1 and WP_087677881.1.
- Sulfur [extracellular space] ⇌ Sulfur [cytosol]. Sulfur diffusion, spontaneous (no gene).
- Phosphoenolpyruvate [cytosol] + Sucrose [extracellular space] → Pyruvate [cytosol] + Sucrose 6-phosphate [cytosol]. Sucrose transport via PEP:Pyr PTS, encoded by WP_087678630.1 or (WP_087678630.1 and WP_087678635.1 and WP_087678649.1).
- H+ [extracellular space] + Thymidine [extracellular space] → H+ [cytosol] + Thymidine [cytosol]. Thymidine transport in via proton symport, encoded by WP_087679071.1.
- H+ [extracellular space] + Thymine [extracellular space] ⇌ H+ [cytosol] + Thymine [cytosol]. Thymine transport inout via proton symport, no gene assigned.
- Phosphoenolpyruvate [cytosol] + Trehalose [extracellular space] → Pyruvate [cytosol] + Alpha,alpha'-Trehalose 6-phosphate [cytosol]. Trehalose transport via PEP:Pyr PTS (EC 2.7.1.69), encoded by WP_087678630.1 and WP_087678635.1 and WP_087678649.1.
- H+ [extracellular space] + L-Tryptophan [extracellular space] ⇌ H+ [cytosol] + L-Tryptophan [cytosol]. L tryptophan reversible transport via proton symport, encoded by WP_087678892.1.
- H+ [periplasm] + Tetradecanoate (n-C14:0) [periplasm] → H+ [cytosol] + Tetradecanoate (n-C14:0) [cytosol]. Tetradecanoate transport via proton symport, no gene assigned.
- H+ [extracellular space] + Uracil [extracellular space] → H+ [cytosol] + Uracil [cytosol]. Uracil transport in via proton symport, encoded by WP_087678336.1.
- H+ [extracellular space] + Urate [extracellular space] ⇌ H+ [cytosol] + Urate [cytosol]. Urate permease, no gene assigned.
- H+ [extracellular space] + L-Valine [extracellular space] ⇌ H+ [cytosol] + L-Valine [cytosol]. L valine reversible transport via proton symport, encoded by WP_087679196.1.
- H+ [extracellular space] + Xanthine [extracellular space] → H+ [cytosol] + Xanthine [cytosol]. Xanthine transport in via proton symport, encoded by WP_087678823.1 or WP_087678902.1.
- H+ [extracellular space] + D-Xylose [extracellular space] → H+ [cytosol] + D-Xylose [cytosol]. D-xylose transport in via proton symport, encoded by WP_087679093.1.
- ATP [cytosol] + H2O [cytosol] + Zinc [extracellular space] → ADP [cytosol] + H+ [cytosol] + Phosphate [cytosol] + Zinc [cytosol]. Zinc transport via ABC system (EC 3.6.3.5), encoded by WP_087679201.1 and WP_087679202.1.

Genes: WP_087679071.1, WP_087678229.1, WP_087679264.1, WP_087678077.1, WP_087678605.1, WP_087678001.1, WP_087679211.1, WP_087677999.1, WP_087678000.1, WP_087678138.1, WP_087677990.1, WP_087677991.1, WP_087677992.1, WP_087679493.1, WP_087679494.1, WP_087679525.1, WP_087678226.1, WP_087677955.1, WP_087678784.1, WP_087679394.1, WP_087679015.1, WP_087679016.1, WP_087679017.1, WP_087679018.1, WP_087678621.1, WP_087679193.1, WP_087678634.1, WP_087678635.1, WP_087678649.1, WP_087678499.1, WP_087678500.1, WP_087678501.1, WP_087679062.1, WP_087678544.1, WP_087679473.1, WP_087677970.1, WP_087679292.1, WP_087678475.1, WP_087678476.1, WP_087678553.1, WP_087679217.1, WP_087679190.1, WP_087678788.1, WP_087679196.1, WP_087678002.1, WP_087678854.1, WP_087677962.1, WP_087678298.1, WP_087678183.1, WP_087678481.1, WP_087679201.1, WP_087679202.1, WP_087678554.1, WP_087678555.1, WP_087678556.1, WP_087677701.1, WP_087678022.1, WP_087678624.1, WP_087677876.1, WP_087677877.1, WP_087677878.1, WP_087677879.1, WP_087677880.1, WP_087677881.1, WP_087678630.1, WP_087678892.1, WP_087678336.1, WP_087678823.1, WP_087678902.1, WP_087679093.1

Subsystem: Transport